DNA replication - Priestia aryabhattai
KEGG pathway parh03030
Organism: Priestia aryabhattai (Prokaryotes > Bacteria > Bacilli > Priestia)
Derived from the reference map by orthology, which does not show that the pathway is active here.
Only part of this genome's gene assignments is listed here.
Class: Genetic Information Processing > Replication and repair

[Genes]
* ligB (I5S86_03380): DNA ligase (NAD+) [K01972; EC 6.5.1.2]
* ligA (I5S86_20775): DNA ligase (NAD+) [K01972; EC 6.5.1.2]
* dnaB (I5S86_26030): replicative DNA helicase [K02314; EC 5.6.2.3]
* dnaB (I5S86_28760): replicative DNA helicase [K02314; EC 5.6.2.3]
* polA (I5S86_00275): DNA polymerase I [K02335; EC 2.7.7.7]
* dnaE (I5S86_23025): DNA polymerase III subunit alpha [K02337; EC 2.7.7.7]
* dnaN (I5S86_00770): DNA polymerase III subunit beta [K02338; EC 2.7.7.7]
* I5S86_04020: DNA polymerase III subunit delta [K02340; EC 2.7.7.7]
* dnaX (I5S86_20755): DNA polymerase III subunit gamma/tau [K02343; EC 2.7.7.7]
* I5S86_18695: single-stranded DNA-binding protein [K03111]
* rnhA (I5S86_20165): ribonuclease HI [K03469; EC 3.1.26.4]
* rnhB (I5S86_23030): ribonuclease HII [K03470; EC 3.1.26.4]
